Pathway: Streptomycin biosynthesis - Seohaeicola sp. tig00000074
KEGG pathway seoh00521
Organism: Seohaeicola sp. tig00000074 (Prokaryotes > Bacteria > Alphaproteobacteria > Seohaeicola)
Genes are placed on KEGG's reference pathway by orthology. The organism may not use every step.
Only part of this genome's gene assignments is listed here.
Class: Metabolism > Biosynthesis of other secondary metabolites

[dTDP-L-Rha biosynthesis, Glc-1P => dTDP-L-Rha (module M00793, complete in this genome)]
1. D-Glucose 1-phosphate => dTDP-glucose. Reaction R02328.
2. dTDP-glucose => dTDP-4-oxo-6-deoxy-D-glucose. dTDP-glucose <=> dTDP-4-oxo-6-deoxy-D-glucose + H2O (R06513, EC 4.2.1.46). Catalysed by dTDP-glucose 4,6-dehydratase: rfbB (ACMUJL_08220).
3. dTDP-4-oxo-6-deoxy-D-glucose => dTDP-4-dehydro-beta-L-rhamnose. Reaction R06514.
4. dTDP-4-dehydro-beta-L-rhamnose => dTDP-L-rhamnose. dTDP-L-rhamnose + NADP+ <=> dTDP-4-dehydro-beta-L-rhamnose + NADPH + H+ (R02777, EC 1.1.1.133). Catalysed by dTDP-4-dehydrorhamnose reductase: rfbD (ACMUJL_08215).

[Modules complete in this genome]
dTDP-L-Rha biosynthesis, Glc-1P => dTDP-L-Rha (M00793)
